palmitate biosynthesis III

Organism: Volvox carteri
Source: VcarteriCyc enzyme list, placed on PMN pathways by enzyme name (computationally predicted pathway/genome database)

Reactions in order:
1. an acetoacetyl-[acp] + NADPH + H+ => a (3R)-3-hydroxybutanoyl-[acp] + NADP+ (EC 1.1.1.100; RXN-9514)
   no enzyme is linked to this step in the database
2. a (3R)-3-hydroxybutanoyl-[acp] => H2O + a (2E)-but-2-enoyl-[acp] (EC 4.2.1.59; 4.2.1.58-RXN)
   no enzyme is linked to this step in the database
3. a (2E)-but-2-enoyl-[acp] + NADPH + H+ => a butanoyl-[acp] + NADP+ (EC 1.3.1.39, 1.3.1.10; RXN-9515)
   no enzyme is linked to this step in the database
4. a butanoyl-[acp] + a malonyl-[acp] + H+ => a 3-oxohexanoyl-[acp] + CO2 + a soluble [acyl-carrier protein] (EC 2.3.1.179, 2.3.1.41; RXN-9516)
   no enzyme is linked to this step in the database
5. a 3-oxohexanoyl-[acp] + NADPH + H+ => a (3R)-3-hydroxyhexanoyl-[acp] + NADP+ (EC 1.1.1.100; RXN-9518)
   no enzyme is linked to this step in the database
6. a (3R)-3-hydroxyhexanoyl-[acp] => a (2E)-hex-2-enoyl-[acp] + H2O (EC 4.2.1.59; RXN-9520)
   no enzyme is linked to this step in the database
7. a (2E)-hex-2-enoyl-[acp] + NADPH + H+ => a hexanoyl-[acp] + NADP+ (EC 1.3.1.39, 1.3.1.10; RXN-9521)
   no enzyme is linked to this step in the database
8. a hexanoyl-[acp] + a malonyl-[acp] + H+ => a 3-oxooctanoyl-[acp] + CO2 + a soluble [acyl-carrier protein] (EC 2.3.1.179, 2.3.1.41; RXN-9523)
   no enzyme is linked to this step in the database
9. a 3-oxooctanoyl-[acp] + NADPH + H+ => a (3R)-3-hydroxyoctanoyl-[acp] + NADP+ (EC 1.1.1.100; RXN-9524)
   no enzyme is linked to this step in the database
10. a (3R)-3-hydroxyoctanoyl-[acp] => a (2E)-oct-2-enoyl-[acp] + H2O (EC 4.2.1.59; 4.2.1.59-RXN)
   no enzyme is linked to this step in the database
11. a (2E)-oct-2-enoyl-[acp] + NADPH + H+ => an octanoyl-[acp] + NADP+ (EC 1.3.1.39, 1.3.1.10; RXN-9526)
   no enzyme is linked to this step in the database
12. an octanoyl-[acp] + a malonyl-[acp] + H+ => a 3-oxodecanoyl-[acp] + CO2 + a soluble [acyl-carrier protein] (EC 2.3.1.179, 2.3.1.41; RXN-9527)
   no enzyme is linked to this step in the database
13. a 3-oxodecanoyl-[acp] + NADPH + H+ => a (3R)-3-hydroxydecanoyl-[acp] + NADP+ (EC 1.1.1.100; RXN-9528)
   no enzyme is linked to this step in the database
14. a (3R)-3-hydroxydecanoyl-[acp] => a (2E)-dec-2-enoyl-[acp] + H2O (EC 4.2.1.59; RXN-9655)
   no enzyme is linked to this step in the database
15. a (2E)-dec-2-enoyl-[acp] + NADPH + H+ => a decanoyl-[acp] + NADP+ (EC 1.3.1.104, 1.3.1.10, 1.3.1.39; RXN-9530)
   no enzyme is linked to this step in the database
16. a decanoyl-[acp] + a malonyl-[acp] + H+ => a 3-oxododecanoyl-[acp] + CO2 + a soluble [acyl-carrier protein] (EC 2.3.1.179, 2.3.1.41; RXN-9531)
   no enzyme is linked to this step in the database
17. a 3-oxododecanoyl-[acp] + NADPH + H+ => a (3R)-3-hydroxydodecanoyl-[acp] + NADP+ (EC 1.1.1.100; RXN-9532)
   no enzyme is linked to this step in the database
18. a (3R)-3-hydroxydodecanoyl-[acp] => a (2E)-dodec-2-enoyl-[acp] + H2O (EC 4.2.1.59; RXN-9533)
   no enzyme is linked to this step in the database
19. a (2E)-dodec-2-enoyl-[acp] + NADPH + H+ => a dodecanoyl-[acp] + NADP+ (EC 1.3.1.104, 1.3.1.10, 1.3.1.39; RXN-9534)
   no enzyme is linked to this step in the database
20. a dodecanoyl-[acp] + a malonyl-[acp] + H+ => a 3-oxotetradecanoyl-[acp] + CO2 + a soluble [acyl-carrier protein] (EC 2.3.1.41, 2.3.1.179; RXN-9535)
   no enzyme is linked to this step in the database
21. a 3-oxotetradecanoyl-[acp] + NADPH + H+ => a (3R)-3-hydroxytetradecanoyl-[acp] + NADP+ (EC 1.1.1.100; RXN-9536)
   no enzyme is linked to this step in the database
22. a (3R)-3-hydroxytetradecanoyl-[acp] => a (2E)-tetradec-2-enoyl-[acp] + H2O (EC 4.2.1.59; RXN-9537)
   no enzyme is linked to this step in the database
23. a (2E)-tetradec-2-enoyl-[acp] + NADPH + H+ => a myristoyl-[acp] + NADP+ (EC 1.3.1.104, 1.3.1.10, 1.3.1.39; RXN-9538)
   no enzyme is linked to this step in the database
24. a myristoyl-[acp] + a malonyl-[acp] + H+ => a 3-oxohexadecanoyl-[acp] + CO2 + a soluble [acyl-carrier protein] (EC 2.3.1.179, 2.3.1.41; RXN-9539)
   no enzyme is linked to this step in the database
25. a 3-oxohexadecanoyl-[acp] + NADPH + H+ => a (3R)-3-hydroxyhexadecanoyl-[acp] + NADP+ (EC 1.1.1.100; RXN-9540)
   no enzyme is linked to this step in the database
26. a (3R)-3-hydroxyhexadecanoyl-[acp] => H2O + a (2E)-hexadec-2-enoyl-[acp] (EC 4.2.1.59; 4.2.1.61-RXN)
   no enzyme is linked to this step in the database
27. a (2E)-hexadec-2-enoyl-[acp] + NADPH + H+ => a palmitoyl-[acp] + NADP+ (EC 1.3.1.104, 1.3.1.10, 1.3.1.39; RXN-9542)
   no enzyme is linked to this step in the database
28. a palmitoyl-[acp] + H2O => palmitate + a soluble [acyl-carrier protein] + H+ (EC 3.1.2.14; RXN-9549)
   no enzyme is linked to this step in the database
29. palmitate + coenzyme A + ATP => palmitoyl-CoA + diphosphate + AMP (EC 6.2.1.3; RXN-9623)
   enzyme: palmitate-CoA ligase, encoded by Vocar.0015s0287, Vocar.0006s0228, Vocar.0001s1518, Vocar.0016s0276

Genes (4): Vocar.0015s0287, Vocar.0006s0228, Vocar.0001s1518, Vocar.0016s0276

Identifier: PWY-8279
Pathway class: Palmitate Biosynthesis
Linked pathways: an acetoacetyl-[acp] -> fatty acid biosynthesis initiation I
Evidence in the reference record: computational
